Organism: Maribacter litoralis. Proteins placed by automatic annotation (unreviewed entries).

Member: D-alanine--D-alanine ligase (EC 6.3.2.4). Genes: ddl (MARI151_10514, A0A653N0F1)
  2 D-alanine + ATP = D-alanyl-D-alanine + ADP + phosphate + H(+) [RHEA:11224]
Member: UDP-N-acetylmuramate dehydrogenase (EC 1.3.1.98). Genes: murB (MARI151_10539, A0A653N158)
  UDP-N-acetyl-alpha-D-muramate + NADP(+) = UDP-N-acetyl-3-O-(1-carboxyvinyl)-alpha-D-glucosamine + NADPH + H(+) [RHEA:12248]
Member: glutamate racemase (EC 5.1.1.3). Genes: murI (MARI151_10733, A0A653NNC9)
  L-glutamate = D-glutamate [RHEA:12813]
Member: UDP-N-acetylmuramoyl-L-alanine--D-glutamate ligase (EC 6.3.2.9). Genes: murD (MARI151_10633, A0A653NBS6)
  UDP-N-acetyl-alpha-D-muramoyl-L-alanine + D-glutamate + ATP = UDP-N-acetyl-alpha-D-muramoyl-L-alanyl-D-glutamate + ADP + phosphate + H(+) [RHEA:16429]
Member: UDP-N-acetylglucosamine 1-carboxyvinyltransferase (EC 2.5.1.7). Genes: murA (MARI151_60215, A0A653WDT4)
  phosphoenolpyruvate + UDP-N-acetyl-alpha-D-glucosamine = UDP-N-acetyl-3-O-(1-carboxyvinyl)-alpha-D-glucosamine + phosphate [RHEA:18681]
Member: UDP-N-acetylmuramate--L-alanine ligase (EC 6.3.2.8). Genes: murC (MARI151_10630, A0A653NBI3)
  UDP-N-acetyl-alpha-D-muramate + L-alanine + ATP = UDP-N-acetyl-alpha-D-muramoyl-L-alanine + ADP + phosphate + H(+) [RHEA:23372]
Member: UDP-N-acetylmuramoyl-L-alanyl-D-glutamate--2,6-diaminopimelate ligase (EC 6.3.2.13). Genes: murE (MARI151_10635, A0A653NA65)
  UDP-N-acetyl-alpha-D-muramoyl-L-alanyl-D-glutamate + meso-2,6-diaminopimelate + ATP = UDP-N-acetyl-alpha-D-muramoyl-L-alanyl-gamma-D-glutamyl-meso-2,6-diaminopimelate + ADP + phosphate + H(+) [RHEA:23676]
Member: UDP-N-acetylmuramoyl-tripeptide--D-alanyl-D-alanine ligase (EC 6.3.2.10). Genes: murF (MARI151_10749, A0A653NPA5)
  D-alanyl-D-alanine + UDP-N-acetyl-alpha-D-muramoyl-L-alanyl-gamma-D-glutamyl-meso-2,6-diaminopimelate + ATP = UDP-N-acetyl-alpha-D-muramoyl-L-alanyl-gamma-D-glutamyl-meso-2,6-diaminopimeloyl-D-alanyl-D-alanine + ADP + phosphate + H(+) [RHEA:28374]
Member: phospho-N-acetylmuramoyl-pentapeptide-transferase (EC 2.7.8.13). Genes: mraY (MARI151_10634, A0A653NCL4)
  UDP-N-acetyl-alpha-D-muramoyl-L-alanyl-gamma-D-glutamyl-meso-2,6-diaminopimeloyl-D-alanyl-D-alanine + di-trans,octa-cis-undecaprenyl phosphate = di-trans,octa-cis-undecaprenyl diphospho-N-acetyl-alpha-D-muramoyl-L-alanyl-D-glutamyl-meso-2,6-diaminopimeloyl-D-alanyl-D-alanine + UMP [RHEA:28386]
Member: undecaprenyldiphospho-muramoylpentapeptide beta-N-acetylglucosaminyltransferase (EC 2.4.1.227). Genes: murG (MARI151_10631, A0A653NBJ3)
  di-trans,octa-cis-undecaprenyl diphospho-N-acetyl-alpha-D-muramoyl-L-alanyl-D-glutamyl-meso-2,6-diaminopimeloyl-D-alanyl-D-alanine + UDP-N-acetyl-alpha-D-glucosamine = di-trans,octa-cis-undecaprenyl diphospho-[N-acetyl-alpha-D-glucosaminyl-(1->4)]-N-acetyl-alpha-D-muramoyl-L-alanyl-D-glutamyl-meso-2,6-diaminopimeloyl-D-alanyl-D-alanine + UDP + H(+) [RHEA:31227]

Pathway: peptidoglycan biosynthesis (cell wall biogenesis) in Maribacter litoralis.
